Pyrimidine salvage in Brooklawnia sp. SH051

Genome GCF_030297015.1 (Actinomycetota); 6 of 11 orthologous groups present.

- Cdd, Cytidine deaminase (COG0295; EC 3.5.4.5): QUE25_RS11390 (WP_286265077.1, 128 aa)
- Upp, Uracil phosphoribosyltransferase (COG0035; EC 2.4.2.9): QUE25_RS07440 (WP_286263599.1, 213 aa)
- Udk, Uridine kinase (COG0572; EC 2.7.1.48): QUE25_RS08980 (WP_286264183.1, 206 aa)
- DeoA, Thymidine phosphorylase (COG0213; EC 2.4.2.4): QUE25_RS13110 (WP_286265733.1, 425 aa)
- NrdA, Ribonucleotide reductase alpha subunit (COG0209; EC 1.17.4.1): QUE25_RS13280 (WP_286265791.1, 945 aa)
- URH1, Pyrimidine-specific ribonucleoside hydrolase (COG1957; EC 3.2.2.8): QUE25_RS03830 (WP_286267736.1, 322 aa)
Not found in this genome: SsnA (COG0402), PyrR (COG2065), NrdB (COG0208), Tdk (COG1435), Udp (COG2820)
